RNA biosynthesis > RNA polymerase II-dependent transcription > RNA polymerase-II phosphorylation/dephosphorylation > CTDK-I protein kinase complex > T-class cyclin regulatory component
Chenopodium quinoa, MapMan bin assignment (PLAZA 5.0)

Identifier: 15.3.2.1.2
Parent bin: RNA biosynthesis > RNA polymerase II-dependent transcription > RNA polymerase-II phosphorylation/dephosphorylation > CTDK-I protein kinase complex

Genes assigned to this bin (2):
- AUR62024327
- LOC110734546 (cyclin-T1-3-like)
